A KEGG organism pathway
Organism: Neobacillus oceani (Prokaryotes > Bacteria > Bacilli > Neobacillus)
The steps and any description are KEGG's general ones. This genome's genes are matched to them by orthology.
Only part of this genome's gene assignments is listed here.

[Reactions]
  2,5-Diamino-6-(5-phospho-D-ribosylamino)pyrimidin-4(3H)-one => 5-Amino-6-(5'-phosphoribosylamino)uracil. 2,5-Diamino-6-(5-phospho-D-ribosylamino)pyrimidin-4(3H)-one + H2O <=> 5-Amino-6-(5'-phosphoribosylamino)uracil + Ammonia (R03459, EC 3.5.4.26). Catalysed by diaminohydroxyphosphoribosylaminopyrimidine deaminase / 5-amino-6-(5-phosphoribosylamino)uracil reductase: ribD (V1499_07920).
  5-Amino-6-(5'-phosphoribosylamino)uracil => 5-Amino-6-(5'-phospho-D-ribitylamino)uracil. 5-Amino-6-(5'-phospho-D-ribitylamino)uracil + NADP+ <=> 5-Amino-6-(5'-phosphoribosylamino)uracil + NADPH + H+ (R03458, EC 1.1.1.193). Catalysed by diaminohydroxyphosphoribosylaminopyrimidine deaminase / 5-amino-6-(5-phosphoribosylamino)uracil reductase: ribD.
  5-Amino-6-(1-D-ribitylamino)uracil + L-3,4-Dihydroxybutan-2-one 4-phosphate => 6,7-Dimethyl-8-(D-ribityl)lumazine. 5-Amino-6-(1-D-ribitylamino)uracil + L-3,4-Dihydroxybutan-2-one 4-phosphate <=> 6,7-Dimethyl-8-(D-ribityl)lumazine + 2 H2O + Orthophosphate (R04457, EC 2.5.1.78). Catalysed by 6,7-dimethyl-8-ribityllumazine synthase: ribE (V1499_07910).
  6,7-Dimethyl-8-(D-ribityl)lumazine => Riboflavin. 2 6,7-Dimethyl-8-(D-ribityl)lumazine <=> Riboflavin + 5-Amino-6-(1-D-ribitylamino)uracil (R00066, EC 2.5.1.9). Catalysed by riboflavin synthase: ribE (V1499_07900).

Name of this pathway: Riboflavin metabolism - Neobacillus oceani
KEGG pathway noce00740
Class: Metabolism > Metabolism of cofactors and vitamins
